D-alanine biosynthesis in Desemzia incerta

Class: Amino-acid biosynthesis. Proteins placed by automatic annotation (unreviewed entries).

Sub-pathway: D-alanine from L-alanine
Step 1 of 1: alanine racemase (EC 5.1.1.1). Genes: SAMN04488506_2219 (A0A1I5YSF2)
  L-alanine = D-alanine [RHEA:20249]
